Organism: Oreocharis arfaki. Proteins placed by automatic annotation (unreviewed entries).

Sub-pathway: nicotinamide D-ribonucleotide from 5-phospho-alpha-D-ribose 1-diphosphate and nicotinamide
Step 1 of 1: nicotinamide phosphoribosyltransferase (EC 2.4.2.12). Genes: Nampt (OREARF_R08596, A0A7K6JYC5)
  beta-nicotinamide D-ribonucleotide + diphosphate = 5-phospho-alpha-D-ribose 1-diphosphate + nicotinamide + H(+) [RHEA:16149]

Sub-pathway: nicotinate D-ribonucleotide from nicotinate
Step 1 of 1: nicotinate phosphoribosyltransferase (EC 6.3.4.21). Genes: Naprt (OREARF_R11296, A0A7K6K0L5)
  5-phospho-alpha-D-ribose 1-diphosphate + nicotinate + ATP + H2O = nicotinate beta-D-ribonucleotide + ADP + phosphate + diphosphate [RHEA:36163]

Sub-pathway: deamido-NAD(+) from nicotinate D-ribonucleotide
Step 1 of 1: nicotinate-nucleotide adenylyltransferase (EC 2.7.7.18); nicotinamide-nucleotide adenylyltransferase (EC 2.7.7.1). Genes: Nmnat3 (OREARF_R10333, A0A7K6JMJ5), Nmnat2 (OREARF_R12959, A0A7K6JRL6), Nmnat1 (OREARF_R11837, A0A7K6KMM6)
  nicotinate beta-D-ribonucleotide + ATP + H(+) = deamido-NAD(+) + diphosphate [RHEA:22860]
  beta-nicotinamide D-ribonucleotide + ATP + H(+) = diphosphate + NAD(+) [RHEA:21360]

Not placed at a step:
Other members. Genes: Qprt (OREARF_R11569, A0A7K6JL37), Nadsyn1 (OREARF_R06999, A0A7K6JUA9)

Pathway: NAD(+) biosynthesis (cofactor biosynthesis) in Oreocharis arfaki.
